Alternate Carbon Metabolism in Micavibrio aeruginosavorus ARL 13
Subsystem of EMBL GEMs Micavibrio aeruginosavorus ARL 13, a genome-scale metabolic model of Micavibrio aeruginosavorus ARL 13. It holds 44 reactions and 35 genes.
The model file names no subsystems; reactions are grouped by the subsystem or pathway that their identifiers have in BiGG, VMH, KEGG or MetaCyc, so a group may be only a fragment of its pathway.

1. Arabinose-5-phosphate isomerase, EC 5.3.1.13
   D-Ribulose 5-phosphate ⇌ D-Arabinose 5-phosphate  (cytosol)
   Genes: WP_014101733.1

2. Acetate-CoA ligase (ADP-forming), EC 6.2.1.13
   ATP + CoA + Propionate (n-C3:0) → ADP + Phosphate + Propanoyl-CoA  (cytosol)
   Genes: WP_014101994.1

3. 2-methylcitrate synthase, EC 2.3.3.5
   H2O + Oxaloacetate + Propanoyl-CoA → 2-Methylcitrate + CoA + H+  (cytosol)
   Genes: WP_014102424.1

4. 2-methylcitrate dehydratase, EC 4.2.1.79
   2-Methylcitrate → Cis-2-Methylaconitate + H2O  (cytosol)
   Genes: WP_014102428.1

5. 2-methylisocitrate dehydratase, EC 4.2.1.99
   Cis-2-Methylaconitate + H2O ⇌ Methylisocitrate  (cytosol)
   Genes: WP_014103341.1

6. Methylisocitrate lyase, EC 4.1.3.30
   Methylisocitrate ⇌ Pyruvate + Succinate  (cytosol)
   Genes: WP_014102421.1

7. N-acetylmuramate 6-phosphate hydrolase, EC 4.2.1.126
   N-acetylmuramate 6-phosphate + H2O → N-Acetyl-D-glucosamine 6-phosphate + D-Lactate  (cytosol)
   Genes: WP_014102256.1

8. Aldehyde dehydrogenase (butanal, NAD)
   Butanal + H2O + NAD+ → Butyrate (n-C4:0) + 2 H+ + NADH  (cytosol)
   Genes: WP_041793900.1

9. Butyraldehyde:ferredoxin oxidoreductase
   Butanal + H2O + Ferredoxin (oxidized form 4:2) ⇌ Butyrate (n-C4:0) + 3 H+ + Ferredoxin (reduced form 4:2)  (cytosol)

10. L-fucose isomerase, EC 5.3.1.3
   D Arabinose ⇌ D-Ribulose  (cytosol)
   Genes: WP_014102467.1

11. 3,5-cyclic-nucleotide phosphodiesterase
   H2O + Cyclic diguanosine monophosphate → H+ + 5-Phosphoguanylyl(3->5)guanosine  (cytosol)
   Genes: WP_014101722.1 or WP_014102304.1 or WP_014102531.1 or WP_014102827.1 or WP_014103068.1

12. Glucosamine-6-phosphate deaminase, EC 3.5.99.6
   D-Glucosamine 6-phosphate + H2O → D-Fructose 6-phosphate + Ammonium  (cytosol)
   Genes: WP_014102682.1

13. Mannose-6-phosphate isomerase, EC 5.3.1.8
   D-Mannose 6-phosphate ⇌ D-Fructose 6-phosphate  (cytosol)

14. Galactitol-1-phosphate dehydrogenase, EC 1.1.1.251, 1.1.1.
   Galactitol 1-phosphate + NAD+ ⇌ H+ + NADH + D-Tagatose 6-phosphate  (cytosol)

15. Phosphofructokinase, EC 2.7.1.56
   ATP + D-Tagatose 6-phosphate → ADP + H+ + D-Tagatose 1,6-biphosphate  (cytosol)
   Genes: WP_014102523.1

16. Tagatose-bisphosphate aldolase, EC 4.1.2.40
   D-Tagatose 1,6-biphosphate ⇌ Dihydroxyacetone phosphate + Glyceraldehyde 3-phosphate  (cytosol)

17. Glycerol-3-phosphate dehydrogenase (NADP), EC 1.1.1.94
   Glycerol 3-phosphate + NADP+ ⇌ Dihydroxyacetone phosphate + H+ + NADPH  (cytosol)
   Genes: WP_014102000.1

18. Glycerol kinase, EC 2.7.1.30
   ATP + Glycerol → ADP + Glycerol 3-phosphate + H+  (cytosol)
   Genes: WP_014102169.1

19. Hydroxypyruvate isomerase, EC 5.3.1.22
   Hydroxypyruvate ⇌ 2-Hydroxy-3-oxopropanoate  (cytosol)

20. Tartronate semialdehyde reductase, EC 1.1.1.60
   2-Hydroxy-3-oxopropanoate + H+ + NADH ⇌ (R)-Glycerate + NAD+  (cytosol)
   Genes: WP_014103168.1

21. Hydroxypyruvate reductase (NADH), EC 1.1.1.81
   H+ + Hydroxypyruvate + NADH → (R)-Glycerate + NAD+  (cytosol)
   Genes: WP_014101670.1 or WP_014101809.1

22. Hydroxypyruvate reductase (NADPH), EC 1.1.1.81
   H+ + Hydroxypyruvate + NADPH → (R)-Glycerate + NADP+  (cytosol)
   Genes: WP_014101809.1

23. B-galactosidase, EC 3.2.1.23
   H2O + Lactose → D-Galactose + D-Glucose  (cytosol)
   Genes: WP_014103535.1

24. Galactokinase, EC 2.7.1.6
   ATP + D-Galactose ⇌ ADP + Alpha-D-Galactose 1-phosphate + H+  (cytosol)

25. B-galactosidase, EC 3.2.1.23
   H2O + Lactose → D-Galactose + D-Glucose  (periplasm)
   Genes: WP_014103535.1

26. Lactaldehyde dehydrogenase, EC 1.2.1.22
   H2O + L-Lactaldehyde + NAD+ → 2 H+ + L-Lactate + NADH  (cytosol)
   Genes: WP_041793900.1

27. Lacaldehyde reductase (S-propane-1,2-diol forming), EC 1.1.1.77
   H+ + L-Lactaldehyde + NADH ⇌ (S)-Propane-1,2-diol + NAD+  (cytosol)

28. Maltodextrin glucosidase (maltoheptaose), EC 3.2.1.20
   H2O + Maltoheptaose → D-Glucose + Maltohexaose  (cytosol)
   Genes: WP_041793969.1

29. Maltodextrin glucosidase (maltohexaose), EC 3.2.1.20
   H2O + Maltohexaose → D-Glucose + Maltopentaose  (cytosol)
   Genes: WP_041793969.1

30. Maltodextrin glucosidase (maltopentaose), EC 3.2.1.74
   H2O + Maltopentaose → D-Glucose + Maltotetraose  (cytosol)
   Genes: WP_041793969.1

31. Maltodextrin glucosidase (maltotetraose)
   H2O + Maltotetraose → D-Glucose + Maltotriose  (cytosol)
   Genes: WP_041793969.1

32. Maltodextrin glucosidase (maltotriose), EC 3.2.1.20
   H2O + Maltotriose → D-Glucose + Maltose  (cytosol)
   Genes: WP_041793969.1

33. Phosphoglycolate phosphatase, EC 3.1.3.18
   2-Phosphoglycolate + H2O → Glycolate + Phosphate  (cytosol)
   Genes: WP_014102824.1 or WP_014103497.1

34. Phosphoglucomutase, EC 5.4.2.5
   D-Glucose 1-phosphate ⇌ D-Glucose 6-phosphate  (cytosol)
   Genes: WP_014103497.1

35. Phosphomannomutase, EC 5.4.2.8
   D-Mannose 1-phosphate ⇌ D-Mannose 6-phosphate  (cytosol)
   Genes: WP_014102271.1

36. Phosphopentomutase 2 (deoxyribose), EC 5.4.2.7
   2-Deoxy-D-ribose 1-phosphate ⇌ 2-Deoxy-D-ribose 5-phosphate  (cytosol)

37. Deoxyribose-phosphate aldolase, EC 4.1.2.4
   2-Deoxy-D-ribose 5-phosphate → Acetaldehyde + Glyceraldehyde 3-phosphate  (cytosol)
   Genes: WP_041793899.1

38. Aldehyde dehydrogenase (acetaldehyde, NAD), EC 1.2.1.5
   Acetaldehyde + H2O + NAD+ → Acetate + 2 H+ + NADH  (cytosol)
   Genes: WP_041793900.1 or WP_049782121.1

39. Ribokinase, EC 2.7.1.15
   ATP + D-Ribose → ADP + H+ + Alpha-D-Ribose 5-phosphate  (cytosol)
   Genes: WP_014102341.1 or WP_041793783.1

40. Sucrose hydrolyzing enzyme, EC 3.2.1.48
   H2O + Sucrose → D-Fructose + D-Glucose  (cytosol)
   Genes: WP_041793969.1

41. Hexokinase (D-fructose:ATP), EC 2.7.1.4
   ATP + D-Fructose → ADP + D-Fructose 6-phosphate + H+  (cytosol)
   Genes: WP_014103498.1

42. UDPglucose 4-epimerase, EC 5.1.3.2
   UDPglucose ⇌ UDPgalactose  (cytosol)
   Genes: WP_014102035.1 or WP_014102559.1 or WP_014102574.1

43. Formyl-CoA Transferase, EC 2.8.3.16
   Formyl-CoA + Oxalate ⇌ Formate + Oxalyl-CoA  (cytosol)
   Genes: WP_014103472.1

44. Oxalyl-CoA decarboxylase, EC 4.1.1.8
   H+ + Oxalyl-CoA → CO2 + Formyl-CoA  (cytosol)